Peptidoglycan biosynthesis in Spirosoma taeanense

Class: Cell wall biogenesis. Proteins placed by automatic annotation (unreviewed entries).

Member: UDP-N-acetylmuramate dehydrogenase (EC 1.3.1.98). Genes: murB (HNV11_23630, A0A6M5YEW8)
  UDP-N-acetyl-alpha-D-muramate + NADP(+) = UDP-N-acetyl-3-O-(1-carboxyvinyl)-alpha-D-glucosamine + NADPH + H(+) [RHEA:12248]
Member: glutamate racemase (EC 5.1.1.3). Genes: murI (HNV11_08030, A0A6M5Y834)
  L-glutamate = D-glutamate [RHEA:12813]
Member: UDP-N-acetylmuramoyl-L-alanine--D-glutamate ligase (EC 6.3.2.9). Genes: murD (HNV11_01335, A0A6M5Y3Z7)
  UDP-N-acetyl-alpha-D-muramoyl-L-alanine + D-glutamate + ATP = UDP-N-acetyl-alpha-D-muramoyl-L-alanyl-D-glutamate + ADP + phosphate + H(+) [RHEA:16429]
Member: UDP-N-acetylglucosamine 1-carboxyvinyltransferase (EC 2.5.1.7). Genes: murA (HNV11_19985, A0A6M5YBH5)
  phosphoenolpyruvate + UDP-N-acetyl-alpha-D-glucosamine = UDP-N-acetyl-3-O-(1-carboxyvinyl)-alpha-D-glucosamine + phosphate [RHEA:18681]
Member: UDP-N-acetylmuramate--L-alanine ligase (EC 6.3.2.8). Genes: murC (HNV11_01350, A0A6M5XZZ2)
  UDP-N-acetyl-alpha-D-muramate + L-alanine + ATP = UDP-N-acetyl-alpha-D-muramoyl-L-alanine + ADP + phosphate + H(+) [RHEA:23372]
Member: UDP-N-acetylmuramoyl-L-alanyl-D-glutamate--2,6-diaminopimelate ligase (EC 6.3.2.13). Genes: murE (HNV11_01280, A0A6M5Y4T0)
  UDP-N-acetyl-alpha-D-muramoyl-L-alanyl-D-glutamate + meso-2,6-diaminopimelate + ATP = UDP-N-acetyl-alpha-D-muramoyl-L-alanyl-gamma-D-glutamyl-meso-2,6-diaminopimelate + ADP + phosphate + H(+) [RHEA:23676]
Member: peptidoglycan glycosyltransferase (EC 2.4.99.28). Genes: mtgA (HNV11_07325, A0A6M5YG01)
  [GlcNAc-(1->4)-Mur2Ac(oyl-L-Ala-gamma-D-Glu-L-Lys-D-Ala-D-Ala)](n)-di-trans,octa-cis-undecaprenyl diphosphate + beta-D-GlcNAc-(1->4)-Mur2Ac(oyl-L-Ala-gamma-D-Glu-L-Lys-D-Ala-D-Ala)-di-trans,octa-cis-undecaprenyl diphosphate = [GlcNAc-(1->4)-Mur2Ac(oyl-L-Ala-gamma-D-Glu-L-Lys-D-Ala-D-Ala)](n+1)-di-trans,octa-cis-undecaprenyl diphosphate + di-trans,octa-cis-undecaprenyl diphosphate + H(+) [RHEA:23708]
Member: UDP-N-acetylmuramoyl-tripeptide--D-alanyl-D-alanine ligase (EC 6.3.2.10). Genes: murF (HNV11_17985, A0A6M5YCV3)
  D-alanyl-D-alanine + UDP-N-acetyl-alpha-D-muramoyl-L-alanyl-gamma-D-glutamyl-meso-2,6-diaminopimelate + ATP = UDP-N-acetyl-alpha-D-muramoyl-L-alanyl-gamma-D-glutamyl-meso-2,6-diaminopimeloyl-D-alanyl-D-alanine + ADP + phosphate + H(+) [RHEA:28374]
Member: phospho-N-acetylmuramoyl-pentapeptide-transferase (EC 2.7.8.13). Genes: mraY (HNV11_01285, A0A6M5Y3Y7)
  UDP-N-acetyl-alpha-D-muramoyl-L-alanyl-gamma-D-glutamyl-meso-2,6-diaminopimeloyl-D-alanyl-D-alanine + di-trans,octa-cis-undecaprenyl phosphate = di-trans,octa-cis-undecaprenyl diphospho-N-acetyl-alpha-D-muramoyl-L-alanyl-D-glutamyl-meso-2,6-diaminopimeloyl-D-alanyl-D-alanine + UMP [RHEA:28386]
Member: undecaprenyldiphospho-muramoylpentapeptide beta-N-acetylglucosaminyltransferase (EC 2.4.1.227). Genes: murG (HNV11_01345, A0A6M5Y407)
  di-trans,octa-cis-undecaprenyl diphospho-N-acetyl-alpha-D-muramoyl-L-alanyl-D-glutamyl-meso-2,6-diaminopimeloyl-D-alanyl-D-alanine + UDP-N-acetyl-alpha-D-glucosamine = di-trans,octa-cis-undecaprenyl diphospho-[N-acetyl-alpha-D-glucosaminyl-(1->4)]-N-acetyl-alpha-D-muramoyl-L-alanyl-D-glutamyl-meso-2,6-diaminopimeloyl-D-alanyl-D-alanine + UDP + H(+) [RHEA:31227]
Other members. Genes: HNV11_15255 (A0A6M5YBK5), amj (HNV11_20065, A0A6M5YDY9)
